Pathway: Base excision repair - Clostridium butyricum
KEGG pathway cbut03410
Organism: Clostridium butyricum (Prokaryotes > Bacteria > Clostridia > Clostridium)
Genes are placed on KEGG's reference pathway by orthology. The organism may not use every step.
Class: Genetic Information Processing > Replication and repair

[Genes]
* ATN24_03175: 8-oxoguanine DNA glycosylase [K03660; EC 3.2.2.-, 4.2.99.18]
* ATN24_04395: endonuclease III [K10773; EC 3.2.2.-, 4.2.99.18]
* ATN24_00280: uracil-DNA glycosylase [K03648; EC 3.2.2.27]
* ATN24_01920: 3-methyladenine DNA glycosylase [K03652; EC 3.2.2.21]
* ATN24_08475: exodeoxyribonuclease III [K01142; EC 3.1.11.2]
* ATN24_09760: endonuclease IV [K01151; EC 3.1.21.2]
* ATN24_04785: single-stranded-DNA-specific exonuclease RecJ [K07462; EC 3.1.-.-]
* ATN24_03275: aromatic ring-opening dioxygenase LigA [K01972; EC 6.5.1.2]
